A KEGG organism pathway
Organism: Paracoccus alcaliphilus (Prokaryotes > Bacteria > Alphaproteobacteria > Paracoccus)
Genes are placed on KEGG's reference pathway by orthology. The organism may not use every step.

[Reactions]
- D-Glucose 1-phosphate => UDP-glucose. UTP + D-Glucose 1-phosphate <=> Diphosphate + UDP-glucose (R00289, EC 2.7.7.9). Catalysed by UTP--glucose-1-phosphate uridylyltransferase: JHW40_05640.
- D-Glucose => D-Glucose 6-phosphate. ATP + D-Glucose <=> ADP + D-Glucose 6-phosphate (R00299, EC 2.7.1.2). Catalysed by glucokinase: JHW40_04685.
- D-Glucose 6-phosphate <=> D-Fructose 6-phosphate (R00771, EC 5.3.1.9). Catalysed by glucose-6-phosphate isomerase: pgi (JHW40_17175).
- UDP-glucose + D-Glucose 6-phosphate => alpha,alpha'-Trehalose 6-phosphate. UDP-glucose + alpha-D-Glucose 6-phosphate <=> UDP + alpha,alpha'-Trehalose 6-phosphate (R02737, EC 2.4.1.15). Catalysed by trehalose 6-phosphate synthase: JHW40_03005, JHW40_05815.
- alpha,alpha'-Trehalose 6-phosphate => alpha,alpha-Trehalose. alpha,alpha'-Trehalose 6-phosphate + H2O <=> alpha,alpha-Trehalose + Orthophosphate (R02778, EC 3.1.3.12). Catalysed by trehalose 6-phosphate phosphatase: otsB (JHW40_05810).
- Cellobiose => D-Glucose. Cellobiose + H2O <=> 2 D-Glucose (R00306, EC 3.2.1.21). Catalysed by beta-glucosidase: JHW40_19520.
- Cellodextrin => Cellobiose + D-Glucose. Cellodextrin + (n-2) H2O <=> (n-2) D-Glucose + Cellobiose (R02887, EC 3.2.1.21). Catalysed by beta-glucosidase: JHW40_19520.
- Starch => D-Glucose. Starch + H2O <=> D-Glucose + Starch (R01790, EC 3.2.1.3). Catalysed by glucoamylase: JHW40_19510.
- Maltose => D-Glucose. Maltose + H2O <=> 2 D-Glucose (R00028, EC 3.2.1.20). Catalysed by alpha-glucosidase: JHW40_18260.
- Dextrin => D-Glucose. Dextrin + H2O <=> D-Glucose + Dextrin (R01791, EC 3.2.1.3). Catalysed by glucoamylase: JHW40_19510.
- Sucrose => D-Glucose + D-Fructose. Sucrose + H2O <=> D-Fructose + D-Glucose (R00801, EC 3.2.1.20). Catalysed by alpha-glucosidase: JHW40_18260.
- D-Fructose => D-Fructose 6-phosphate. ATP + D-Fructose <=> ADP + D-Fructose 6-phosphate (R00760, EC 2.7.1.4). Catalysed by fructokinase: JHW40_11140.
- beta-D-Glucoside => D-Glucose. beta-D-Glucoside + H2O <=> D-Glucose + ROH (R03527, EC 3.2.1.21). Catalysed by beta-glucosidase: JHW40_19520.

This pathway is Starch and sucrose metabolism - Paracoccus alcaliphilus.
KEGG pathway palp00500
Class: Metabolism > Carbohydrate metabolism
